Fatty acid metabolism in Cucurbita maxima

Class: Lipid metabolism. Proteins placed by automatic annotation (unreviewed entries).

Member: long-chain-fatty-acid--CoA ligase (EC 6.2.1.3). Genes: LOC111469025 (A0A6J1HZD4), LOC111472238 (A0A6J1IBW8), LOC111474173 (A0A6J1IFX8), LOC111479132 (A0A6J1INM2), LOC111479187 (A0A6J1IWU1), LOC111482186 (A0A6J1J2W0), LOC111483406 (A0A6J1J803), LOC111484205 (A0A6J1JE62), LOC111490951 (A0A6J1K1T5), LOC111493051 (A0A6J1K7Y2)
  a long-chain fatty acid + ATP + CoA = a long-chain fatty acyl-CoA + AMP + diphosphate [RHEA:15421]
Other members. Genes: LOC111465576 (A0A6J1HMN0), LOC111476701 (A0A6J1IGF1), LOC111489757 (A0A6J1K3L6), LOC111491882 (A0A6J1K9I0), LOC111491893 (A0A6J1K9K3), LOC111496572 (A0A6J1KQ22)
